One subsystem of EMBL GEMs Kordia algicida OT 1, a genome-scale metabolic model of Kordia algicida OT 1: 3 reactions and 4 genes.
The model file names no subsystems; reactions are grouped by the subsystem or pathway that their identifiers have in BiGG, VMH, KEGG or MetaCyc, so a group may be only a fragment of its pathway.

1. Acyl-CoA dehydrogenase (butanoyl-CoA), EC 1.3.99.2
   Crotonoyl-CoA + H+ + Nicotinamide adenine dinucleotide - reduced → Butanoyl-CoA + Nicotinamide adenine dinucleotide  (cytosol)
   Genes: WP_007092952.1 or WP_007096718.1 or WP_007097030.1

2. Acyl-CoA dehydrogenase (hexanoyl-CoA), EC 1.3.1.44
   H+ + Trans-Hex-2-enoyl-CoA + Nicotinamide adenine dinucleotide - reduced → Hexanoyl-CoA (n-C6:0CoA) + Nicotinamide adenine dinucleotide  (cytosol)
   Genes: WP_007096718.1

3. Fatty acid  CoA ligase  tetradecanoate
   ATP + Coenzyme A + Tetradecanoate (n-C14:0) → AMP + Diphosphate + Tetradecanoyl-CoA (n-C14:0CoA)  (cytosol)
   Genes: WP_007094719.1

Subsystem: Fatty Acid Degradation